Organism: Brassica oleracea
Source: PlantRegMap

Genes with the motif in their promoter (533):
LOC106298383, LOC106340825, LOC106293380, LOC106322712, LOC106303050, LOC106301632, LOC106337537, LOC106333295, LOC106327271, LOC106314794, TRNAL-UAA, LOC106329414, LOC106297859, LOC106293777, LOC106313482, LOC106299690, LOC106322340, LOC106319091, LOC106295386, LOC106325041, LOC106318004, LOC106310592, LOC106320708, LOC106334356, LOC106317319,
LOC106298442, LOC106313878, LOC106316893, LOC106331991, LOC106322230, LOC106301277, LOC106310756, LOC106293866, LOC106344923, LOC106341643, LOC106292420, LOC106324338, LOC106295117, LOC106339877, LOC106302418, LOC106325035, LOC106328659, LOC106294342, LOC106338704, LOC106327320, LOC106316773, LOC106326834, LOC106297531, LOC106343317, LOC106335617,
LOC106292271, LOC106324795, LOC106344855, LOC106332951, LOC106307619, LOC106318297, LOC106344708, LOC106302510, LOC106316149, LOC106305883, LOC106309257, LOC106308847, LOC106294125, LOC106296641, LOC106343050, LOC106305027, LOC106342518, LOC106307474, LOC106321311, LOC106309358, LOC106305933, LOC106325561, LOC106317609, LOC106303615, LOC106299069,
LOC106310240, LOC106318666, LOC106302732, LOC106295469, LOC106296450, LOC106315966, LOC106323697, LOC106314956, LOC106303193, LOC106294137, LOC106337818, LOC106304283, LOC106341408, LOC106305063, LOC106307204, LOC106295116, LOC106340275, LOC106330539, LOC106300461, LOC106294725, LOC106339071, LOC106313619, LOC106331550, LOC106333319, LOC106318885,
LOC106322442, LOC106309820, LOC106325440, LOC106335712, LOC106338097, LOC106341562, LOC106324201, LOC106344113, LOC106336958, LOC106331362, LOC106320424, LOC106332234, LOC106315164, LOC106312789, LOC106317489, LOC106337111, LOC106328479, TRNAH-GUG, LOC106316942, LOC106319856, LOC106304715, LOC106312570, LOC106321080, LOC106331179, LOC106301929,
LOC106307997, LOC106331326, LOC106340991, LOC106316176, LOC106298479, LOC106335879, LOC106313502, LOC106304973, LOC106317929, LOC106301856, LOC106294612, LOC106316580, LOC106333077, LOC106335741, LOC106343862, LOC106319521, LOC106335816, LOC106314488, LOC106339326, LOC106336322, LOC106314826, LOC106302868, LOC106323360, LOC106341453, LOC106326582,
LOC106316134, LOC106310975, LOC106338038, TRNAP-UGG, LOC106312690, LOC106320003, LOC106299560, LOC106326493, LOC106341677, LOC106319194, LOC106326902, LOC106318203, LOC106317262, LOC106293843, LOC106316621, LOC106341835, LOC106339008, LOC106344554, LOC106333774, LOC106311277, LOC106296200, LOC106337274, LOC106316763, LOC106301521, LOC106302699,
LOC106318005, LOC106340471, LOC106322734, LOC106334546, LOC106335133, LOC106313241, LOC106292630, LOC106298633, LOC106316521, LOC106320271, LOC106334788, LOC106341771, LOC106323522, LOC106294871, LOC106319664, LOC106320974, LOC106308165, LOC106293589, LOC106331613, LOC106327845, LOC106339855, LOC106304377, LOC106324343, LOC106324139, LOC106309202,
LOC106327286, LOC106327905, LOC106331219, LOC106301243, LOC106337043, LOC106329877, LOC106292502, LOC106306332, LOC106313804, LOC106335610, LOC106323597, LOC106314065, LOC106305504, LOC106321561, LOC106323856, LOC106334342, LOC106330538, LOC106315598, LOC106338701, LOC106318632, LOC106313337, LOC106294601, LOC106340573, LOC106323973, TRNAV-AAC,
LOC106342075, LOC106297801, LOC106319900, LOC106341418, LOC106293107, LOC106344716, LOC106311619, LOC106298141, LOC106329831, LOC106338656, LOC106341576, LOC106323401, LOC106304791, LOC106310333, LOC106301423, TRNAG-UCC, LOC106327764, LOC106303353, LOC106340556, LOC106301719, LOC106312994, LOC106335326, LOC106307119, LOC106343731, LOC106304326,
LOC106325185, LOC106296006, LOC106324569, LOC106305667, LOC106343471, LOC106299467, LOC106331996, LOC106339383, TRNAL-UAG, LOC106328373, LOC106315002, LOC106303692, LOC106307554, LOC106326349, LOC106323857, LOC106296045, LOC106320926, LOC106305629, LOC106319175, LOC106295548, LOC106343073, LOC106302142, LOC106342142, LOC106311221, LOC106337913,
LOC106303294, LOC106342682, LOC106313415, LOC106334831, LOC106342082, LOC106342447, LOC106326277, LOC106328973, LOC106293863, LOC106293172, LOC106311671, LOC106310801, LOC106315074, LOC106332420, LOC106309249, LOC106308383, LOC106303352, LOC106301075, LOC106309248, LOC106324669, LOC106316106, LOC106301821, LOC106310788, LOC106303880, LOC106311446,
LOC106312420, LOC106307265, LOC106322060, LOC106313045, LOC106341876, TRNAG-GCC, LOC106298267, LOC106314623, LOC106306739, LOC106336478, LOC106332535, LOC106304028, LOC106294432, LOC106311983, LOC106321951, LOC106314344, LOC106318412, LOC106302218, LOC106308877, LOC106316025, LOC106311699, LOC106300479, LOC106311485, LOC106316072, LOC106315207,
LOC106322369, LOC106337079, LOC106311170, LOC106338198, LOC106292229, LOC106344416, LOC106337977, LOC106336809, LOC106328349, LOC106327934, LOC106344096, LOC106306775, LOC106325771, LOC106344938, LOC106340625, LOC106293834, LOC106332166, LOC106317999, LOC106307042, LOC106303855, LOC106343494, LOC106318664, LOC106325736, LOC106327314, LOC106315511,
LOC106303317, LOC106293474, LOC106307914, LOC106294110, LOC106304157, LOC106305483, trnfM, LOC106336554, LOC106327788, LOC106299118, LOC106338003, LOC106320036, LOC106301570, LOC106338372, LOC106297513, LOC106293926, LOC106335138, LOC106338930, LOC106343100, LOC106344356, LOC106305121, LOC106298863, LOC106345059, LOC106332029, LOC106298475,
LOC106336733, LOC106309282, LOC106302274, LOC106333473, LOC106313861, LOC106295635, LOC106296037, LOC106333462, LOC106332756, LOC106307499, LOC106311076, LOC106314110, LOC106309069, LOC106308774, LOC106301351, LOC106302651, LOC106321104, LOC106344424, LOC106311067, LOC106295588, LOC106292490, LOC106337873, LOC106309281, LOC106310519, LOC106299586,
LOC106344184, LOC106303004, LOC106334568, LOC106342703, LOC106304491, LOC106322960, LOC106335444, LOC106324539, LOC106328591, LOC106316131, LOC106312821, LOC106336404, LOC106339034, LOC106326892, LOC106311528, LOC106339841, LOC106335134, LOC106334971, LOC106322926, LOC106324109, LOC106302656, LOC106301036, LOC106317765, LOC106306814, LOC106300057,
LOC106303891, LOC106307856, LOC106321482, LOC106305838, LOC106304515, LOC106299612, LOC106298140, LOC106325945, LOC106330128, LOC106343880, LOC106336486, LOC106306830, LOC106334900, LOC106301183, LOC106335554, LOC106319108, LOC106306721, LOC106342084, LOC106325611, LOC106322964, LOC106308265, LOC106312291, LOC106310000, LOC106338215, LOC106326676,
LOC106322899, LOC106316868, LOC106301122, LOC106330518, LOC106330305, LOC106316508, LOC106335282, LOC106303002, LOC106321127, LOC106313593, LOC106294632, LOC106323393, LOC106304885, LOC106299973, LOC106299063, LOC106342382, LOC106336894, LOC106317997, LOC106309827, LOC106325666, LOC106339828, LOC106299733, LOC106311158, LOC106300033, LOC106304934,
LOC106324914, LOC106337162, LOC106307233, LOC106299476, LOC106299209, LOC106310337, LOC106318624, LOC106298373, LOC106321312, LOC106310004, LOC106343861, LOC106294196, LOC106292206, LOC106320261, LOC106300626, TRNAT-CGU, LOC106301956, LOC106337798, LOC106327282, LOC106293211, LOC106311100, LOC106303938, LOC106337994, LOC106334696, LOC106334872,
LOC106334442, LOC106292499, LOC106292619, LOC106335042, LOC106338931, LOC106326644, LOC106343994, LOC106335268, LOC106326615, LOC106334019, LOC106331380, LOC106323493, LOC106318589, LOC106315792, LOC106341259, LOC106318782, LOC106344823, LOC106324766, LOC106312565, LOC106334948, LOC106327233, LOC106308672, LOC106303802, LOC106329745, LOC106336172,
LOC106306746, LOC106327765, LOC106316779, LOC106302134, LOC106341918, LOC106308089, LOC106343116, LOC106307762

Regulon: LOC106303722 targets
